A KEGG organism pathway
Organism: Megamonas funiformis (Prokaryotes > Bacteria > other Bacillota > Megamonas)
Projected from a reference pathway through KEGG orthologs, so not all of it need apply to this organism.

[Reactions]
  1-Acyl-sn-glycerol 3-phosphate => Phosphatidate. Phosphatidate + CoA <=> 1-Acyl-sn-glycerol 3-phosphate + Acyl-CoA (R02241, EC 2.3.1.51). Catalysed by 1-acyl-sn-glycerol-3-phosphate acyltransferase: GXM21_09035.
  Acyl phosphate + sn-Glycerol 3-phosphate => 1-Acyl-sn-glycerol 3-phosphate. Acyl phosphate + sn-Glycerol 3-phosphate <=> 1-Acyl-sn-glycerol 3-phosphate + Orthophosphate (R12241, EC 2.3.1.275). Catalysed by acyl phosphate:glycerol-3-phosphate acyltransferase: plsY (GXM21_09010).
  1,2-Diacyl-sn-glycerol => Phosphatidate. ATP + 1,2-Diacyl-sn-glycerol <=> ADP + Phosphatidate (R02240, EC 2.7.1.107). Catalysed by diacylglycerol kinase (ATP): GXM21_10135.
  1,2-Diacyl-sn-glycerol => 3-D-Glucosyl-1,2-diacylglycerol. UDP-glucose + 1,2-Diacyl-sn-glycerol <=> UDP + 3-D-Glucosyl-1,2-diacylglycerol (R02689, EC 2.4.1.315). Catalysed by processive 1,2-diacylglycerol beta-glucosyltransferase: GXM21_09150.
  3-D-Glucosyl-1,2-diacylglycerol => Diglucosyldiacylglycerol. 3-D-Glucosyl-1,2-diacylglycerol + UDP-glucose <=> Diglucosyldiacylglycerol + UDP (R04377, EC 2.4.1.315). Catalysed by processive 1,2-diacylglycerol beta-glucosyltransferase: GXM21_09150.
  Digalactosyl-diacylglycerol => 1,2-Diacyl-3-beta-D-galactosyl-sn-glycerol. Digalactosyl-diacylglycerol + H2O <=> 1,2-Diacyl-3-beta-D-galactosyl-sn-glycerol + D-Galactose (R04470, EC 3.2.1.22). Catalysed by alpha-galactosidase: GXM21_03335, GXM21_07200.
  Glycerone => Glycerone phosphate. Phosphoenolpyruvate + Glycerone <=> Pyruvate + Glycerone phosphate (R01012, EC 2.7.1.121). Catalysed by phosphoenolpyruvate---glycerone phosphotransferase subunit DhaK: dhaK (GXM21_12445); phosphoenolpyruvate---glycerone phosphotransferase subunit DhaL: dhaL (GXM21_12450), dhaL (GXM21_01525); phosphoenolpyruvate---glycerone phosphotransferase subunit DhaM: GXM21_00565.
  D-Glycerate => 2-Phospho-D-glycerate. D-Glycerate + ATP <=> 2-Phospho-D-glycerate + ADP (R08572, EC 2.7.1.165). Catalysed by glycerate 2-kinase: GXM21_01050.
  Acyl-[acyl-carrier protein] => Acyl phosphate. Acyl-[acyl-carrier protein] + Orthophosphate <=> Acyl phosphate + Acyl-carrier protein (R12240, EC 2.3.1.274). Catalysed by phosphate acyltransferase: plsX (GXM21_03080).

The pathway described above: Glycerolipid metabolism - Megamonas funiformis
KEGG pathway mfun00561
Class: Metabolism > Lipid metabolism
